Pathway: Glyoxylate and dicarboxylate metabolism - Chryseobacterium arthrosphaerae
KEGG pathway carh00630
Organism: Chryseobacterium arthrosphaerae (Prokaryotes > Bacteria > Bacteroidota > Chryseobacterium)
Derived from the reference map by orthology, which does not show that the pathway is active here.
Class: Metabolism > Carbohydrate metabolism

## Glyoxylate cycle (module M00012, complete in this genome)
1. Acetyl-CoA + Oxaloacetate <=> Citrate. Citrate + CoA <=> Acetyl-CoA + H2O + Oxaloacetate (R00351, EC 2.3.3.1). Catalysed by citrate synthase: EGY05_24380.
2. Citrate <=> cis-Aconitate. Citrate <=> cis-Aconitate + H2O (R01325, EC 4.2.1.3). Catalysed by aconitate hydratase 2 / 2-methylisocitrate dehydratase: EGY05_20290; aconitate hydratase A / 2-methylisocitrate dehydratase: EGY05_20295.
3. cis-Aconitate <=> Isocitrate. Isocitrate <=> cis-Aconitate + H2O (R01900, EC 4.2.1.3). Catalysed by aconitate hydratase 2 / 2-methylisocitrate dehydratase: EGY05_20290; aconitate hydratase A / 2-methylisocitrate dehydratase: EGY05_20295.
4. Isocitrate => Glyoxylate. Isocitrate <=> Succinate + Glyoxylate (R00479, EC 4.1.3.1). Catalysed by isocitrate/methylisocitrate lyase: aceA (EGY05_17205).
5. Acetyl-CoA + Glyoxylate <=> (S)-Malate. (S)-Malate + CoA <=> Acetyl-CoA + H2O + Glyoxylate (R00472, EC 2.3.3.9). Catalysed by malate synthase: aceB (EGY05_17210).
6. (S)-Malate <=> Oxaloacetate. (S)-Malate + NAD+ <=> Oxaloacetate + NADH + H+ (R00342, EC 1.1.1.37). Catalysed by malate dehydrogenase: EGY05_15905.

## Propanoyl-CoA metabolism, propanoyl-CoA => succinyl-CoA (module M00741, partly present)
1. Propanoyl-CoA => (S)-Methylmalonyl-CoA. Reaction R01859. No gene is listed for this step.
2. (S)-Methylmalonyl-CoA => (R)-Methylmalonyl-CoA. (R)-Methylmalonyl-CoA <=> (S)-Methylmalonyl-CoA (R02765, EC 5.1.99.1). Catalysed by methylmalonyl-CoA/ethylmalonyl-CoA epimerase: mce (EGY05_01325).
3. (R)-Methylmalonyl-CoA <=> Succinyl-CoA (R00833, EC 5.4.99.2). Catalysed by methylmalonyl-CoA mutase: EGY05_10200, EGY05_20665.

## Further reactions
Acetyl-CoA => Acetoacetyl-CoA. 2 Acetyl-CoA <=> CoA + Acetoacetyl-CoA (R00238, EC 2.3.1.9). Catalysed by acetyl-CoA C-acetyltransferase: EGY05_07575, EGY05_10115, EGY05_23065.
(2S)-Ethylmalonyl-CoA <=> (2R)-Ethylmalonyl-CoA (R09979, EC 5.1.99.1). Catalysed by methylmalonyl-CoA/ethylmalonyl-CoA epimerase: mce.
2-Phosphoglycolate => Glycolate. 2-Phosphoglycolate + H2O <=> Glycolate + Orthophosphate (R01334, EC 3.1.3.18). Catalysed by phosphoglycolate phosphatase: EGY05_11140.
Hydrogen peroxide => Oxygen. 2 Hydrogen peroxide <=> Oxygen + 2 H2O (R00009, EC 1.11.1.6). Catalysed by catalase: EGY05_08920, EGY05_20225.
Glycine => L-Serine. 5,10-Methylenetetrahydrofolate + Glycine + H2O <=> Tetrahydrofolate + L-Serine (R00945, EC 2.1.2.1). Catalysed by glycine hydroxymethyltransferase: EGY05_16540.
Hydroxypyruvate => D-Glycerate. D-Glycerate + NAD+ <=> Hydroxypyruvate + NADH + H+ (R01388, EC 1.1.1.26). Catalysed by glyoxylate reductase: EGY05_12210.
Glycine => Ammonia. Glycine + Tetrahydrofolate + NAD+ <=> 5,10-Methylenetetrahydrofolate + Ammonia + CO2 + NADH + H+ (R01221, EC 1.4.1.27). Catalysed by glycine cleavage system P protein (glycine dehydrogenase): gcvP (EGY05_11955); dihydrolipoyl dehydrogenase: lpdA (EGY05_05685), lpdA (EGY05_10695), lpdA (EGY05_14075); glycine cleavage system T protein (aminomethyltransferase): gcvT (EGY05_05415); glycine cleavage system H protein: gcvH (EGY05_00815).
Glycolate <=> Glyoxylate. Glycolate + NAD+ <=> Glyoxylate + NADH + H+ (R00717, EC 1.1.1.26). Catalysed by glyoxylate reductase: EGY05_12210.
L-Glutamate => L-Glutamine. ATP + L-Glutamate + Ammonia <=> ADP + Orthophosphate + L-Glutamine (R00253, EC 6.3.1.2). Catalysed by glutamine synthetase: EGY05_22870.
Acetate => Acetyl-CoA. ATP + Acetate + CoA <=> AMP + Diphosphate + Acetyl-CoA (R00235, EC 6.2.1.1). Catalysed by acetyl-CoA synthetase: acs (EGY05_05855).
4-Hydroxy-2-oxoglutarate <=> Pyruvate + Glyoxylate (R00470, EC 4.1.3.42). Catalysed by 2-dehydro-3-deoxyphosphogluconate aldolase / (4S)-4-hydroxy-2-oxoglutarate aldolase: EGY05_13260.

## Modules complete in this genome
Glyoxylate cycle (M00012)
Glycine cleavage system (M00621)
